# Pyrimidine metabolism - Podospora pseudoanserina
KEGG pathway ppsa00240
Organism: Podospora pseudoanserina (Eukaryotes > Fungi > Ascomycetes > Sordariomycetes)
Projected from a reference pathway through KEGG orthologs, so not all of it need apply to this organism.
Class: Metabolism > Nucleotide metabolism

Pyrimidine deoxyribonucleotide biosynthesis, UDP => dTTP (module M00938, complete in this genome):
1) UDP => dUDP. dUDP + Thioredoxin disulfide + H2O <=> Thioredoxin + UDP (R02018, EC 1.17.4.1). Catalysed by ribonucleoside-diphosphate reductase subunit M1: RNR1 (QC764_604460); ribonucleoside-diphosphate reductase subunit M2: RNR2 (QC764_711090).
2) dUDP <=> dUTP. ATP + dUDP <=> ADP + dUTP (R02331, EC 2.7.4.6). Catalysed by nucleoside-diphosphate kinase: ndk1 (QC764_209020).
3) dUTP => dUMP. dUTP + H2O <=> dUMP + Diphosphate (R02100, EC 3.6.1.23). Catalysed by dUTP diphosphatase: DUT1 (QC764_110900).
4) dUMP => dTMP. dUMP + 5,10-Methylenetetrahydrofolate <=> Dihydrofolate + dTMP (R02101, EC 2.1.1.45). Catalysed by thymidylate synthase: TMP1 (QC764_501760).
5) dTMP => dTDP. ATP + dTMP <=> ADP + dTDP (R02094, EC 2.7.4.9). Catalysed by dTMP kinase: CDC8 (QC764_000990).
6) dTDP <=> dTTP. ATP + dTDP <=> ADP + dTTP (R02093, EC 2.7.4.6). Catalysed by nucleoside-diphosphate kinase: ndk1.

Pyrimidine ribonucleotide biosynthesis, UMP => UDP/UTP,CDP/CTP (module M00052, complete in this genome):
1) UMP <=> UDP. ATP + UMP <=> ADP + UDP (R00158, EC 2.7.4.14). Catalysed by UMP-CMP kinase: QC764_0111640, URA6 (QC764_107950).
2) UDP <=> UTP. ATP + UDP <=> ADP + UTP (R00156, EC 2.7.4.6). Catalysed by nucleoside-diphosphate kinase: ndk1.
3) UTP => CTP. ATP + UTP + Ammonia <=> ADP + Orthophosphate + CTP (R00571, EC 6.3.4.2). Catalysed by CTP synthase: URA7 (QC764_304610). Alternatively: ATP + UTP + L-Glutamine + H2O <=> ADP + Orthophosphate + CTP + L-Glutamate (R00573, EC 6.3.4.2). Catalysed by CTP synthase: URA7.
4) CTP <=> CDP. ATP + CDP <=> ADP + CTP (R00570, EC 2.7.4.6). Catalysed by nucleoside-diphosphate kinase: ndk1.

Deoxyribonucleotide biosynthesis, ADP/GDP/CDP/UDP => dATP/dGTP/dCTP/dUTP (module M00053, complete in this genome):
1) ADP => dADP. dADP + Thioredoxin disulfide + H2O <=> Thioredoxin + ADP (R02017, EC 1.17.4.1). Catalysed by ribonucleoside-diphosphate reductase subunit M1: RNR1; ribonucleoside-diphosphate reductase subunit M2: RNR2.
2) dADP => dATP. ATP + dADP <=> ADP + dATP (R01137, EC 2.7.4.6). Catalysed by nucleoside-diphosphate kinase: ndk1.
3) New starting compound: GDP => dGDP. dGDP + Thioredoxin disulfide + H2O <=> GDP + Thioredoxin (R02019, EC 1.17.4.1). Catalysed by ribonucleoside-diphosphate reductase subunit M1: RNR1; ribonucleoside-diphosphate reductase subunit M2: RNR2.
4) dGDP => dGTP. ATP + dGDP <=> ADP + dGTP (R01857, EC 2.7.4.6). Catalysed by nucleoside-diphosphate kinase: ndk1.
5) New starting compound: CDP => dCDP. dCDP + Thioredoxin disulfide + H2O <=> Thioredoxin + CDP (R02024, EC 1.17.4.1). Catalysed by ribonucleoside-diphosphate reductase subunit M1: RNR1; ribonucleoside-diphosphate reductase subunit M2: RNR2.
6) dCDP <=> dCTP. ATP + dCDP <=> ADP + dCTP (R02326, EC 2.7.4.6). Catalysed by nucleoside-diphosphate kinase: ndk1.
7) New starting compound: UDP => dUDP. Reaction R02018 (RNR1, RNR2), as in step 1 of module M00938.
8) dUDP <=> dUTP. Reaction R02331 (ndk1), as in step 2 of module M00938.

De novo pyrimidine biosynthesis, glutamine (+ PRPP) => UMP (module M00051, partly present):
1) L-Glutamine => Carbamoyl phosphate. 2 ATP + L-Glutamine + HCO3- + H2O <=> 2 ADP + Orthophosphate + L-Glutamate + Carbamoyl phosphate (R00575, EC 6.3.5.5). Catalysed by carbamoyl-phosphate synthase large subunit: CPA2_1 (QC764_0016360); carbamoyl-phosphate synthase small subunit: CPA1 (QC764_601640); carbamoyl-phosphate synthase / aspartate carbamoyltransferase: URA2 (QC764_606090).
2) Carbamoyl phosphate => N-Carbamoyl-L-aspartate. Carbamoyl phosphate + L-Aspartate <=> Orthophosphate + N-Carbamoyl-L-aspartate (R01397, EC 2.1.3.2). Catalysed by carbamoyl-phosphate synthase / aspartate carbamoyltransferase: URA2.
3) N-Carbamoyl-L-aspartate <=> (S)-Dihydroorotate. (S)-Dihydroorotate + H2O <=> N-Carbamoyl-L-aspartate (R01993, EC 3.5.2.3). Catalysed by dihydroorotase: URA4 (QC764_212880).
4) (S)-Dihydroorotate <=> Orotate. (S)-Dihydroorotate + Fumarate <=> Orotate + Succinate (R01867, EC 1.3.98.1). Catalysed by dihydroorotate dehydrogenase (fumarate): URA1 (QC764_210010). Alternatively: (S)-Dihydroorotate + Quinone <=> Orotate + Hydroquinone (R01868, EC 1.3.5.2). Catalysed by dihydroorotate dehydrogenase: URA9 (QC764_607920).
5) Orotate + 5-Phospho-alpha-D-ribose 1-diphosphate <=> Orotidine 5'-phosphate. Orotidine 5'-phosphate + Diphosphate <=> Orotate + 5-Phospho-alpha-D-ribose 1-diphosphate (R01870, EC 2.4.2.10). Catalysed by orotate phosphoribosyltransferase: URA5 (QC764_304280); uridine monophosphate synthetase: URA3 (QC764_604240).
6) Orotidine 5'-phosphate => UMP. Orotidine 5'-phosphate <=> UMP + CO2 (R00965, EC 4.1.1.23). Catalysed by uridine monophosphate synthetase: URA3.

Further reactions:
3-Oxopropanoate => 3-Hydroxypropanoate. 3-Hydroxypropanoate + NADP+ <=> 3-Oxopropanoate + NADPH + H+ (R09289, EC 1.1.1.-). Catalysed by 3-hydroxy acid dehydrogenase / malonic semialdehyde reductase: QC764_602210.
Uracil => UMP. UMP + Diphosphate <=> Uracil + 5-Phospho-alpha-D-ribose 1-diphosphate (R00966, EC 2.4.2.9). Catalysed by uracil phosphoribosyltransferase: QC764_706520, FUR1 (QC764_205270).
UMP => Uridine. UMP + H2O <=> Uridine + Orthophosphate (R00963, EC 3.1.3.5). Catalysed by 5'/3'-nucleotidase: QC764_501170.
Uridine => UMP. ATP + Uridine <=> ADP + UMP (R00964, EC 2.7.1.48). Catalysed by uridine kinase: URK1 (QC764_124190).
Uracil <=> Pseudouridine 5'-phosphate. Uracil + D-Ribose 5-phosphate <=> Pseudouridine 5'-phosphate + H2O (R01055, EC 4.2.1.70). Catalysed by pseudouridylate synthase / pseudouridine kinase: QC764_107770.
Uridine => UMP. UTP + Uridine <=> UDP + UMP (R00967). Catalysed by uridine kinase: URK1.
Uridine => UMP. GTP + Uridine <=> GDP + UMP (R00968, EC 2.7.1.48). Catalysed by uridine kinase: URK1.
Uridine => UMP. ITP + Uridine <=> IDP + UMP (R00970). Catalysed by uridine kinase: URK1.
Uridine => Uracil. Uridine + H2O <=> Uracil + D-Ribose (R01080, EC 3.2.2.3). Catalysed by uridine nucleosidase: URH1 (QC764_110270).
Uridine => UMP. dGTP + Uridine <=> dGDP + UMP (R01880). Catalysed by uridine kinase: URK1.
Uridine => UMP. dTTP + Uridine <=> dTDP + UMP (R02097). Catalysed by uridine kinase: URK1.
Uridine => UMP. dCTP + Uridine <=> dCDP + UMP (R02327). Catalysed by uridine kinase: URK1.
Uridine => UMP. dUTP + Uridine <=> dUDP + UMP (R02332). Catalysed by uridine kinase: URK1.
UDP => UMP. UDP + H2O <=> UMP + Orthophosphate (R00155, EC 3.6.1.5). Catalysed by Golgi apyrase: YND1 (QC764_602100).
dUMP => dUDP. ATP + dUMP <=> ADP + dUDP (R02098, EC 2.7.4.9). Catalysed by dTMP kinase: CDC8.
dUMP => Deoxyuridine. dUMP + H2O <=> Deoxyuridine + Orthophosphate (R02102, EC 3.1.3.5, 3.1.3.89). Catalysed by 5'/3'-nucleotidase: QC764_501170; 5'-deoxynucleotidase: QC764_606420.
dTMP => Thymidine. dTMP + H2O <=> Thymidine + Orthophosphate (R01569, EC 3.1.3.5, 3.1.3.89). Catalysed by 5'/3'-nucleotidase: QC764_501170; 5'-deoxynucleotidase: QC764_606420.
dTDP => dTMP. dTDP + H2O <=> dTMP + Orthophosphate (R02092, EC 3.6.1.5). Catalysed by Golgi apyrase: YND1.
dTTP => dTDP. dTTP + H2O <=> dTDP + Orthophosphate (R02095, EC 3.6.1.5). Catalysed by Golgi apyrase: YND1.
UTP => UDP. UTP + H2O <=> UDP + Orthophosphate (R00159, EC 3.6.1.5). Catalysed by Golgi apyrase: YND1.
Cytidine => CMP. ATP + Cytidine <=> ADP + CMP (R00513, EC 2.7.1.48). Catalysed by uridine kinase: URK1.
CMP => Cytidine. CMP + H2O <=> Cytidine + Orthophosphate (R00511, EC 3.1.3.5). Catalysed by 5'/3'-nucleotidase: QC764_501170.
Cytidine => CMP. UTP + Cytidine <=> UDP + CMP (R00516). Catalysed by uridine kinase: URK1.
CMP <=> CDP. ATP + CMP <=> ADP + CDP (R00512, EC 2.7.4.14). Catalysed by UMP-CMP kinase: QC764_0111640, URA6.
CDP => CMP. CDP + H2O <=> CMP + Orthophosphate (R00514, EC 3.6.1.5). Catalysed by Golgi apyrase: YND1.
dCMP => dUMP. dCMP + H2O <=> dUMP + Ammonia (R01663, EC 3.5.4.12). Catalysed by dCMP deaminase: DCD1 (QC764_201760).
dCMP => Deoxycytidine. dCMP + H2O <=> Deoxycytidine + Orthophosphate (R01664, EC 3.1.3.5, 3.1.3.89). Catalysed by 5'/3'-nucleotidase: QC764_501170; 5'-deoxynucleotidase: QC764_606420.
dCMP <=> dCDP. ATP + dCMP <=> ADP + dCDP (R01665, EC 2.7.4.14). Catalysed by UMP-CMP kinase: QC764_0111640, URA6.
2'-Deoxy-5-hydroxymethylcytidine-5'-diphosphate => 2'-Deoxy-5-hydroxymethylcytidine-5'-triphosphate. 2'-Deoxy-5-hydroxymethylcytidine-5'-diphosphate + ATP <=> 2'-Deoxy-5-hydroxymethylcytidine-5'-triphosphate + ADP (R00139, EC 2.7.4.6). Catalysed by nucleoside-diphosphate kinase: ndk1.
Deoxycytidine => Deoxyuridine. Deoxycytidine + H2O <=> Deoxyuridine + Ammonia (R02485, EC 3.5.4.5). Catalysed by cytidine deaminase: QC764_109370.
Cytidine => CMP. GTP + Cytidine <=> GDP + CMP (R00517, EC 2.7.1.48). Catalysed by uridine kinase: URK1.
Cytidine => CMP. dATP + Cytidine <=> dADP + CMP (R01548). Catalysed by uridine kinase: URK1.
Cytidine => Uridine. Cytidine + H2O <=> Uridine + Ammonia (R01878, EC 3.5.4.5). Catalysed by cytidine deaminase: QC764_109370.
Cytidine => CMP. dGTP + Cytidine <=> dGDP + CMP (R02091). Catalysed by uridine kinase: URK1.
Cytidine => CMP. dCTP + Cytidine <=> dCDP + CMP (R02371). Catalysed by uridine kinase: URK1.
Cytidine => CMP. dUTP + Cytidine <=> dUDP + CMP (R02372). Catalysed by uridine kinase: URK1.
CTP => CDP. CTP + H2O <=> CDP + Orthophosphate (R00569, EC 3.6.1.5). Catalysed by Golgi apyrase: YND1.
Pseudouridine => Pseudouridine 5'-phosphate. ATP + Pseudouridine <=> ADP + Pseudouridine 5'-phosphate (R03315, EC 2.7.1.83). Catalysed by pseudouridylate synthase / pseudouridine kinase: QC764_107770.
3'-UMP => Uridine. 3'-UMP + H2O <=> Uridine + Orthophosphate (R01877, EC 3.1.3.6). Catalysed by 5'/3'-nucleotidase: QC764_501170.
3'-CMP => Cytidine. 3'-CMP + H2O <=> Cytidine + Orthophosphate (R02370, EC 3.1.3.6). Catalysed by 5'/3'-nucleotidase: QC764_501170.

Modules complete in this genome:
Pyrimidine ribonucleotide biosynthesis, UMP => UDP/UTP,CDP/CTP (M00052)
Deoxyribonucleotide biosynthesis, ADP/GDP/CDP/UDP => dATP/dGTP/dCTP/dUTP (M00053)
Pyrimidine deoxyribonucleotide biosynthesis, UDP => dTTP (M00938)
